Fatty acid biosynthesis - Vibrio chaetopteri
KEGG pathway vck00061
Organism: Vibrio chaetopteri (Prokaryotes > Bacteria > other Gammaproteobacteria > Vibrio)
Projected from a reference pathway through KEGG orthologs, so not all of it need apply to this organism.
Class: Metabolism > Lipid metabolism

## Fatty acid biosynthesis, elongation (module M00083, complete in this genome)
1. Acetyl-[acyl-carrier protein] + Malonyl-[acyl-carrier protein] => Acetoacetyl-[acp]. Acetyl-[acyl-carrier protein] + Malonyl-[acyl-carrier protein] <=> Acetoacetyl-[acp] + CO2 + Acyl-carrier protein (R04355, EC 2.3.1.179, 2.3.1.41). Catalysed by 3-oxoacyl-[acyl-carrier-protein] synthase I: fabB (PG915_05935); 3-oxoacyl-[acyl-carrier-protein] synthase II: fabF (PG915_11350).
2. Acetoacetyl-[acp] <=> (3R)-3-Hydroxybutanoyl-[acyl-carrier protein]. (3R)-3-Hydroxybutanoyl-[acyl-carrier protein] + NADP+ <=> Acetoacetyl-[acp] + NADPH + H+ (R04533, EC 1.1.1.100). Catalysed by 3-oxoacyl-[acyl-carrier protein] reductase: fabG (PG915_11360), PG915_22420.
3. (3R)-3-Hydroxybutanoyl-[acyl-carrier protein] <=> But-2-enoyl-[acyl-carrier protein]. (3R)-3-Hydroxybutanoyl-[acyl-carrier protein] <=> But-2-enoyl-[acyl-carrier protein] + H2O (R04428, EC 4.2.1.59). Catalysed by 3-hydroxyacyl-[acyl-carrier protein] dehydratase / trans-2-decenoyl-[acyl-carrier protein] isomerase: fabA (PG915_08665), fabA (PG915_09535); 3-hydroxyacyl-[acyl-carrier-protein] dehydratase: fabZ (PG915_04305).
4. But-2-enoyl-[acyl-carrier protein] <=> Butyryl-[acp]. Butyryl-[acp] + NAD+ <=> But-2-enoyl-[acyl-carrier protein] + NADH + H+ (R04429, EC 1.3.1.9). Catalysed by enoyl-[acyl-carrier protein] reductase / trans-2-enoyl-CoA reductase (NAD+): fabV (PG915_07665), fabV (PG915_22960).
5. Butyryl-[acp] + Malonyl-[acyl-carrier protein] => 3-Oxohexanoyl-[acp]. Butyryl-[acp] + Malonyl-[acyl-carrier protein] <=> 3-Oxohexanoyl-[acp] + CO2 + Acyl-carrier protein (R04952, EC 2.3.1.179, 2.3.1.41). Catalysed by 3-oxoacyl-[acyl-carrier-protein] synthase I: fabB; 3-oxoacyl-[acyl-carrier-protein] synthase II: fabF.
6. 3-Oxohexanoyl-[acp] <=> (3R)-3-Hydroxyhexanoyl-[acyl-carrier protein]. (3R)-3-Hydroxyhexanoyl-[acyl-carrier protein] + NADP+ <=> 3-Oxohexanoyl-[acp] + NADPH + H+ (R04953, EC 1.1.1.100). Catalysed by 3-oxoacyl-[acyl-carrier protein] reductase: fabG, PG915_22420.
7. (3R)-3-Hydroxyhexanoyl-[acyl-carrier protein] <=> trans-Hex-2-enoyl-[acp]. (3R)-3-Hydroxyhexanoyl-[acyl-carrier protein] <=> trans-Hex-2-enoyl-[acp] + H2O (R04954, EC 4.2.1.59). Catalysed by 3-hydroxyacyl-[acyl-carrier protein] dehydratase / trans-2-decenoyl-[acyl-carrier protein] isomerase: fabA; 3-hydroxyacyl-[acyl-carrier-protein] dehydratase: fabZ.
8. trans-Hex-2-enoyl-[acp] <=> Hexanoyl-[acp]. Hexanoyl-[acp] + NAD+ <=> trans-Hex-2-enoyl-[acp] + NADH + H+ (R04955, EC 1.3.1.9). Catalysed by enoyl-[acyl-carrier protein] reductase / trans-2-enoyl-CoA reductase (NAD+): fabV.
9. Hexanoyl-[acp] + Malonyl-[acyl-carrier protein] => 3-Oxooctanoyl-[acp]. Hexanoyl-[acp] + Malonyl-[acyl-carrier protein] <=> 3-Oxooctanoyl-[acp] + CO2 + Acyl-carrier protein (R04957, EC 2.3.1.179, 2.3.1.41). Catalysed by 3-oxoacyl-[acyl-carrier-protein] synthase I: fabB; 3-oxoacyl-[acyl-carrier-protein] synthase II: fabF.
10. 3-Oxooctanoyl-[acp] <=> (3R)-3-Hydroxyoctanoyl-[acyl-carrier protein]. (3R)-3-Hydroxyoctanoyl-[acyl-carrier protein] + NADP+ <=> 3-Oxooctanoyl-[acp] + NADPH + H+ (R04536, EC 1.1.1.100). Catalysed by 3-oxoacyl-[acyl-carrier protein] reductase: fabG, PG915_22420.
11. (3R)-3-Hydroxyoctanoyl-[acyl-carrier protein] <=> trans-Oct-2-enoyl-[acp]. (3R)-3-Hydroxyoctanoyl-[acyl-carrier protein] <=> trans-Oct-2-enoyl-[acp] + H2O (R04537, EC 4.2.1.59). Catalysed by 3-hydroxyacyl-[acyl-carrier protein] dehydratase / trans-2-decenoyl-[acyl-carrier protein] isomerase: fabA; 3-hydroxyacyl-[acyl-carrier-protein] dehydratase: fabZ.
12. trans-Oct-2-enoyl-[acp] <=> Octanoyl-[acp]. Octanoyl-[acp] + NAD+ <=> trans-Oct-2-enoyl-[acp] + NADH + H+ (R04958, EC 1.3.1.9). Catalysed by enoyl-[acyl-carrier protein] reductase / trans-2-enoyl-CoA reductase (NAD+): fabV.
13. Octanoyl-[acp] + Malonyl-[acyl-carrier protein] => 3-Oxodecanoyl-[acp]. Octanoyl-[acp] + Malonyl-[acyl-carrier protein] <=> 3-Oxodecanoyl-[acp] + CO2 + Acyl-carrier protein (R04960, EC 2.3.1.179, 2.3.1.41). Catalysed by 3-oxoacyl-[acyl-carrier-protein] synthase I: fabB; 3-oxoacyl-[acyl-carrier-protein] synthase II: fabF.
14. 3-Oxodecanoyl-[acp] <=> (3R)-3-Hydroxydecanoyl-[acyl-carrier protein]. (3R)-3-Hydroxydecanoyl-[acyl-carrier protein] + NADP+ <=> 3-Oxodecanoyl-[acp] + NADPH (R04534, EC 1.1.1.100). Catalysed by 3-oxoacyl-[acyl-carrier protein] reductase: fabG, PG915_22420.
15. (3R)-3-Hydroxydecanoyl-[acyl-carrier protein] <=> trans-Dec-2-enoyl-[acp]. (3R)-3-Hydroxydecanoyl-[acyl-carrier protein] <=> trans-Dec-2-enoyl-[acp] + H2O (R04535, EC 4.2.1.59). Catalysed by 3-hydroxyacyl-[acyl-carrier protein] dehydratase / trans-2-decenoyl-[acyl-carrier protein] isomerase: fabA; 3-hydroxyacyl-[acyl-carrier-protein] dehydratase: fabZ.
16. trans-Dec-2-enoyl-[acp] <=> Decanoyl-[acp]. Decanoyl-[acp] + NAD+ <=> trans-Dec-2-enoyl-[acp] + NADH + H+ (R04961, EC 1.3.1.9). Catalysed by enoyl-[acyl-carrier protein] reductase / trans-2-enoyl-CoA reductase (NAD+): fabV.
17. Decanoyl-[acp] + Malonyl-[acyl-carrier protein] => 3-Oxododecanoyl-[acp]. Decanoyl-[acp] + Malonyl-[acyl-carrier protein] <=> 3-Oxododecanoyl-[acp] + CO2 + Acyl-carrier protein (R04963, EC 2.3.1.179, 2.3.1.41). Catalysed by 3-oxoacyl-[acyl-carrier-protein] synthase I: fabB; 3-oxoacyl-[acyl-carrier-protein] synthase II: fabF.
18. 3-Oxododecanoyl-[acp] <=> (3R)-3-Hydroxydodecanoyl-[acyl-carrier protein]. (3R)-3-Hydroxydodecanoyl-[acyl-carrier protein] + NADP+ <=> 3-Oxododecanoyl-[acp] + NADPH + H+ (R04964, EC 1.1.1.100). Catalysed by 3-oxoacyl-[acyl-carrier protein] reductase: fabG, PG915_22420.
19. (3R)-3-Hydroxydodecanoyl-[acyl-carrier protein] <=> trans-Dodec-2-enoyl-[acp]. (3R)-3-Hydroxydodecanoyl-[acyl-carrier protein] <=> trans-Dodec-2-enoyl-[acp] + H2O (R04965, EC 4.2.1.59). Catalysed by 3-hydroxyacyl-[acyl-carrier protein] dehydratase / trans-2-decenoyl-[acyl-carrier protein] isomerase: fabA; 3-hydroxyacyl-[acyl-carrier-protein] dehydratase: fabZ.
20. trans-Dodec-2-enoyl-[acp] <=> Dodecanoyl-[acyl-carrier protein]. Dodecanoyl-[acyl-carrier protein] + NAD+ <=> trans-Dodec-2-enoyl-[acp] + NADH + H+ (R04724, EC 1.3.1.9). Catalysed by enoyl-[acyl-carrier protein] reductase / trans-2-enoyl-CoA reductase (NAD+): fabV.
21. Dodecanoyl-[acyl-carrier protein] + Malonyl-[acyl-carrier protein] => 3-Oxotetradecanoyl-[acp]. Dodecanoyl-[acyl-carrier protein] + Malonyl-[acyl-carrier protein] <=> 3-Oxotetradecanoyl-[acp] + CO2 + Acyl-carrier protein (R04726, EC 2.3.1.179, 2.3.1.41). Catalysed by 3-oxoacyl-[acyl-carrier-protein] synthase I: fabB; 3-oxoacyl-[acyl-carrier-protein] synthase II: fabF.
22. 3-Oxotetradecanoyl-[acp] <=> (3R)-3-Hydroxytetradecanoyl-[acyl-carrier protein]. (3R)-3-Hydroxytetradecanoyl-[acyl-carrier protein] + NADP+ <=> 3-Oxotetradecanoyl-[acp] + NADPH + H+ (R04566, EC 1.1.1.100). Catalysed by 3-oxoacyl-[acyl-carrier protein] reductase: fabG, PG915_22420.
23. (3R)-3-Hydroxytetradecanoyl-[acyl-carrier protein] <=> trans-Tetradec-2-enoyl-[acp]. (3R)-3-Hydroxytetradecanoyl-[acyl-carrier protein] <=> trans-Tetradec-2-enoyl-[acp] + H2O (R04568, EC 4.2.1.59). Catalysed by 3-hydroxyacyl-[acyl-carrier protein] dehydratase / trans-2-decenoyl-[acyl-carrier protein] isomerase: fabA; 3-hydroxyacyl-[acyl-carrier-protein] dehydratase: fabZ.
24. trans-Tetradec-2-enoyl-[acp] <=> Tetradecanoyl-[acp]. Tetradecanoyl-[acp] + NAD+ <=> trans-Tetradec-2-enoyl-[acp] + NADH + H+ (R04966, EC 1.3.1.9). Catalysed by enoyl-[acyl-carrier protein] reductase / trans-2-enoyl-CoA reductase (NAD+): fabV.
25. Tetradecanoyl-[acp] + Malonyl-[acyl-carrier protein] => 3-Oxohexadecanoyl-[acp]. Tetradecanoyl-[acp] + Malonyl-[acyl-carrier protein] <=> 3-Oxohexadecanoyl-[acp] + CO2 + Acyl-carrier protein (R04968, EC 2.3.1.179, 2.3.1.41). Catalysed by 3-oxoacyl-[acyl-carrier-protein] synthase I: fabB; 3-oxoacyl-[acyl-carrier-protein] synthase II: fabF.
26. 3-Oxohexadecanoyl-[acp] <=> (3R)-3-Hydroxypalmitoyl-[acyl-carrier protein]. (3R)-3-Hydroxypalmitoyl-[acyl-carrier protein] + NADP+ <=> 3-Oxohexadecanoyl-[acp] + NADPH + H+ (R04543, EC 1.1.1.100). Catalysed by 3-oxoacyl-[acyl-carrier protein] reductase: fabG, PG915_22420.
27. (3R)-3-Hydroxypalmitoyl-[acyl-carrier protein] <=> trans-Hexadec-2-enoyl-[acp]. (3R)-3-Hydroxypalmitoyl-[acyl-carrier protein] <=> trans-Hexadec-2-enoyl-[acp] + H2O (R04544, EC 4.2.1.59). Catalysed by 3-hydroxyacyl-[acyl-carrier protein] dehydratase / trans-2-decenoyl-[acyl-carrier protein] isomerase: fabA; 3-hydroxyacyl-[acyl-carrier-protein] dehydratase: fabZ.
28. trans-Hexadec-2-enoyl-[acp] <=> Hexadecanoyl-[acp]. Hexadecanoyl-[acp] + NAD+ <=> trans-Hexadec-2-enoyl-[acp] + NADH + H+ (R04969, EC 1.3.1.9). Catalysed by enoyl-[acyl-carrier protein] reductase / trans-2-enoyl-CoA reductase (NAD+): fabV.

## Fatty acid biosynthesis, initiation (module M00082, complete in this genome)
1. Acetyl-CoA <=> Malonyl-CoA. ATP + Acetyl-CoA + HCO3- <=> ADP + Orthophosphate + Malonyl-CoA (R00742, EC 6.4.1.2). Catalysed by acetyl-CoA carboxylase, biotin carboxylase subunit: accC (PG915_15910); acetyl-CoA carboxylase carboxyl transferase subunit alpha: accA (PG915_04330); acetyl-CoA carboxylase carboxyl transferase subunit beta: accD (PG915_05960); acetyl-CoA carboxylase biotin carboxyl carrier protein: accB (PG915_15905).
2. Malonyl-CoA => Malonyl-[acyl-carrier protein]. Malonyl-CoA + Acyl-carrier protein <=> CoA + Malonyl-[acyl-carrier protein] (R01626, EC 2.3.1.39). Catalysed by [acyl-carrier-protein] S-malonyltransferase: fabD (PG915_11365).
3. From the substrate of step 1: Acetyl-CoA => Acetyl-[acyl-carrier protein]. Reaction R01624. No gene is listed for this step.
4. Acetyl-[acyl-carrier protein] + Malonyl-[acyl-carrier protein] => Acetoacetyl-[acp]. Reaction R04355 (fabB, fabF), as in step 1 of module M00083.
  Alternative to steps 3-4: Acetyl-CoA + Malonyl-[acyl-carrier protein] => Acetoacetyl-[acp]. Acetyl-CoA + Malonyl-[acyl-carrier protein] <=> Acetoacetyl-[acp] + CoA + CO2 (R10707, EC 2.3.1.180). Catalysed by 3-oxoacyl-[acyl-carrier-protein] synthase III: PG915_08230, PG915_11370, PG915_23485.

## Further reactions
  Hexadecanoic acid => Palmitoyl-CoA. ATP + Hexadecanoic acid + CoA <=> AMP + Palmitoyl-CoA + Diphosphate (R01280, EC 6.2.1.3). Catalysed by long-chain-fatty-acid---CoA ligase: fadD (PG915_04505), PG915_10140, PG915_13830.
  Acyl-[acyl-carrier protein] + Malonyl-[acyl-carrier protein] => 3-Oxoacyl-[acyl-carrier protein]. Acyl-[acyl-carrier protein] + Malonyl-[acyl-carrier protein] <=> 3-Oxoacyl-[acyl-carrier protein] + CO2 + Acyl-carrier protein (R02768, EC 2.3.1.179, 2.3.1.41). Catalysed by 3-oxoacyl-[acyl-carrier-protein] synthase I: fabB; 3-oxoacyl-[acyl-carrier-protein] synthase II: fabF.
  3-Oxoacyl-[acyl-carrier protein] <=> (3R)-3-Hydroxyacyl-[acyl-carrier protein]. (3R)-3-Hydroxyacyl-[acyl-carrier protein] + NADP+ <=> 3-Oxoacyl-[acyl-carrier protein] + NADPH + H+ (R02767, EC 1.1.1.100). Catalysed by 3-oxoacyl-[acyl-carrier protein] reductase: fabG, PG915_22420.
  (3R)-3-Hydroxyacyl-[acyl-carrier protein] <=> trans-2,3-Dehydroacyl-[acyl-carrier protein]. (3R)-3-Hydroxyacyl-[acyl-carrier protein] <=> trans-2,3-Dehydroacyl-[acyl-carrier protein] + H2O (R10208, EC 4.2.1.59). Catalysed by 3-hydroxyacyl-[acyl-carrier protein] dehydratase / trans-2-decenoyl-[acyl-carrier protein] isomerase: fabA; 3-hydroxyacyl-[acyl-carrier-protein] dehydratase: fabZ.
  trans-2,3-Dehydroacyl-[acyl-carrier protein] <=> Acyl-[acyl-carrier protein]. Acyl-[acyl-carrier protein] + NAD+ <=> trans-2,3-Dehydroacyl-[acyl-carrier protein] + NADH + H+ (R01403, EC 1.3.1.9). Catalysed by enoyl-[acyl-carrier protein] reductase / trans-2-enoyl-CoA reductase (NAD+): fabV.
  Hexadecanoyl-[acp] + Malonyl-[acyl-carrier protein] => 3-Oxostearoyl-[acp]. Hexadecanoyl-[acp] + Malonyl-[acyl-carrier protein] <=> 3-Oxostearoyl-[acp] + Acyl-carrier protein + CO2 (R07762, EC 2.3.1.179, 2.3.1.41). Catalysed by 3-oxoacyl-[acyl-carrier-protein] synthase I: fabB; 3-oxoacyl-[acyl-carrier-protein] synthase II: fabF.
  3-Oxostearoyl-[acp] <=> (3R)-3-Hydroxyoctadecanoyl-[acyl-carrier protein]. 3-Oxostearoyl-[acp] + NADPH + H+ <=> (3R)-3-Hydroxyoctadecanoyl-[acyl-carrier protein] + NADP+ (R07763, EC 1.1.1.100). Catalysed by 3-oxoacyl-[acyl-carrier protein] reductase: fabG, PG915_22420.
  (3R)-3-Hydroxyoctadecanoyl-[acyl-carrier protein] <=> (2E)-Octadecenoyl-[acp]. (3R)-3-Hydroxyoctadecanoyl-[acyl-carrier protein] <=> (2E)-Octadecenoyl-[acp] + H2O (R07764, EC 2.3.1.-, 4.2.1.-). Catalysed by 3-hydroxyacyl-[acyl-carrier-protein] dehydratase: fabZ.
  trans-Dec-2-enoyl-[acp] <=> cis-Dec-3-enoyl-[acp] (R07639, EC 5.3.3.14). Catalysed by 3-hydroxyacyl-[acyl-carrier protein] dehydratase / trans-2-decenoyl-[acyl-carrier protein] isomerase: fabA.
  Long-chain fatty acid => Long-chain acyl-CoA. ATP + Long-chain fatty acid + CoA <=> AMP + Diphosphate + Long-chain acyl-CoA (R00390, EC 6.2.1.3). Catalysed by long-chain-fatty-acid---CoA ligase: fadD, PG915_10140, PG915_13830.

## Other genes on the map
  acpP (PG915_11355): (GenBank) acyl carrier protein [K02078]

## Modules complete in this genome
  beta-Oxidation, acyl-CoA synthesis (M00086)
  Fatty acid biosynthesis, initiation (M00082)
  Fatty acid biosynthesis, elongation (M00083)
